(R)-pantothenate biosynthesis in Clostridium frigidicarnis

Class: Cofactor biosynthesis. Proteins placed by automatic annotation (unreviewed entries).

Sub-pathway: (R)-pantoate from 3-methyl-2-oxobutanoate
Step 1 of 2: 3-methyl-2-oxobutanoate hydroxymethyltransferase (EC 2.1.2.11). Genes: panB (SAMN04488528_101925, A0A1I0ZF63)
  (6R)-5,10-methylene-5,6,7,8-tetrahydrofolate + 3-methyl-2-oxobutanoate + H2O = 2-dehydropantoate + (6S)-5,6,7,8-tetrahydrofolate [RHEA:11824]

Sub-pathway: beta-alanine from L-aspartate
Step 1 of 1: aspartate 1-decarboxylase (EC 4.1.1.11). Genes: panD (SAMN04488528_101923, A0A1I0ZAY2)
  L-aspartate + H(+) = beta-alanine + CO2 [RHEA:19497]

Sub-pathway: (R)-pantothenate from (R)-pantoate and beta-alanine
Step 1 of 1: pantoate--beta-alanine ligase (AMP-forming) (EC 6.3.2.1). Genes: panC (SAMN04488528_101924, A0A1I0ZAN5)
  (R)-pantoate + beta-alanine + ATP = (R)-pantothenate + AMP + diphosphate + H(+) [RHEA:10912]
